A KEGG organism pathway
Organism: Fastidiosipila sanguinis (Prokaryotes > Bacteria > Clostridia > Fastidiosipila)
Projected from a reference pathway through KEGG orthologs, so not all of it need apply to this organism.

## Reaction sequence 1 (genes listed for only part of it)
1. D-Glucose 1-phosphate => UDP-glucose. Reaction R00289. No gene is listed for this step.
2. UDP-glucose => Amylose. Reaction R00292. No gene is listed for this step.
3. From the substrate of step 1: D-Glucose 1-phosphate => ADP-glucose. ATP + D-Glucose 1-phosphate <=> Diphosphate + ADP-glucose (R00948, EC 2.7.7.27). Catalysed by glucose-1-phosphate adenylyltransferase: C5Q98_02185, glgD (C5Q98_02190).
4. ADP-glucose => Amylose. ADP-glucose + Amylose <=> ADP + Amylose (R02421, EC 2.4.1.21). Catalysed by starch synthase: C5Q98_02195.
5. Amylose <=> Starch (R02110, EC 2.4.1.18). Catalysed by 1,4-alpha-glucan branching enzyme: C5Q98_02180, C5Q98_02500.

## Reaction sequence 2
1. Starch => D-Glucose 1-phosphate. Starch + Orthophosphate <=> Amylose + D-Glucose 1-phosphate (R02111, EC 2.4.1.1). Catalysed by glycogen phosphorylase: C5Q98_03360; 4-alpha-glucanotransferase: malQ (C5Q98_04485), malQ (C5Q98_04490); pullulanase: pulA (C5Q98_05640).
2. D-Glucose 1-phosphate <=> D-Glucose 6-phosphate (R08639, EC 5.4.2.2). Catalysed by phosphoglucomutase: C5Q98_06610.

## Further reactions
- Starch => Maltodextrin. Starch + n H2O <=> (n+1) Maltodextrin (R11261, EC 3.2.1.68). Catalysed by isoamylase: C5Q98_00665.
- D-Glucose => D-Glucose 6-phosphate. ATP + D-Glucose <=> ADP + D-Glucose 6-phosphate (R00299, EC 2.7.1.1). Catalysed by hexokinase: C5Q98_06700.
- beta-D-Glucose 1-phosphate <=> D-Glucose 6-phosphate (R11310, EC 5.4.2.6). Catalysed by beta-phosphoglucomutase: pgmB (C5Q98_05655).
- D-Glucose 6-phosphate <=> D-Fructose 6-phosphate (R00771, EC 5.3.1.9). Catalysed by glucose-6-phosphate isomerase: C5Q98_02845.
- alpha,alpha-Trehalose => alpha,alpha'-Trehalose 6-phosphate. alpha,alpha-Trehalose + Protein N(pi)-phospho-L-histidine <=> alpha,alpha'-Trehalose 6-phosphate + Protein histidine (R02780, EC 2.7.1.201). Catalysed by sugar PTS system EIIA component: C5Q98_03275.
- Cellobiose => D-Glucose. Cellobiose + H2O <=> 2 D-Glucose (R00306, EC 3.2.1.21). Catalysed by beta-glucosidase: C5Q98_00250, C5Q98_05595, C5Q98_06895.
- Cellobiose => D-Glucose 1-phosphate + D-Glucose. Cellobiose + Orthophosphate <=> D-Glucose 1-phosphate + D-Glucose (R00952, EC 2.4.1.20). Catalysed by cellobiose phosphorylase: C5Q98_07210.
- Cellulose => Cellodextrin. Cellulose + H2O <=> Cellulose + Cellodextrin (R11307, EC 3.2.1.4). Catalysed by endoglucanase: C5Q98_02345.
- Cellodextrin => Cellobiose + D-Glucose. Cellodextrin + (n-2) H2O <=> (n-2) D-Glucose + Cellobiose (R02887, EC 3.2.1.21). Catalysed by beta-glucosidase: C5Q98_00250, C5Q98_05595, C5Q98_06895.
- Cellodextrin <=> Cellobiose (R11308, EC 3.2.1.4). Catalysed by endoglucanase: C5Q98_02345.
- Starch <=> Dextrin + Maltose (R02112, EC 3.2.1.1). Catalysed by alpha-amylase: C5Q98_04450, C5Q98_06945.
- Maltose => Maltose 6'-phosphate. Protein N(pi)-phospho-L-histidine + Maltose <=> Protein histidine + Maltose 6'-phosphate (R04111, EC 2.7.1.208). Catalysed by sugar PTS system EIIA component: C5Q98_03275.
- Maltose => D-Glucose + Amylose. Amylose + n D-Glucose <=> n Maltose (R05196, EC 2.4.1.25). Catalysed by 4-alpha-glucanotransferase: malQ.
- Maltodextrin => Maltose. Maltodextrin + H2O <=> Maltose (R11262, EC 3.2.1.1). Catalysed by alpha-amylase: C5Q98_04450, C5Q98_06945.
- D-Fructose => D-Fructose 6-phosphate. ATP + D-Fructose <=> ADP + D-Fructose 6-phosphate (R00760, EC 2.7.1.1, 2.7.1.4). Catalysed by hexokinase: C5Q98_06700; fructokinase: C5Q98_04735.
- beta-D-Glucoside => D-Glucose. beta-D-Glucoside + H2O <=> D-Glucose + ROH (R03527, EC 3.2.1.21). Catalysed by beta-glucosidase: C5Q98_00250, C5Q98_05595, C5Q98_06895.

This pathway is Starch and sucrose metabolism - Fastidiosipila sanguinis.
KEGG pathway fsa00500
Class: Metabolism > Carbohydrate metabolism

## Modules complete in this genome
- Glycogen degradation, glycogen => glucose-6P (M00855)
- Glycogen biosynthesis, glucose-1P => glycogen/starch (M00854)
